A KEGG organism pathway
Organism: Kordiimonas sp. SCSIO 12610 (Prokaryotes > Bacteria > Alphaproteobacteria > Kordiimonas)
Projected from a reference pathway through KEGG orthologs, so not all of it need apply to this organism.
Only part of this genome's gene assignments is listed here.

[Reactions]
* Acetoacetyl-CoA => Acetyl-CoA. 2 Acetyl-CoA <=> CoA + Acetoacetyl-CoA (R00238, EC 2.3.1.9). Catalysed by acetyl-CoA C-acetyltransferase: KFF44_07785, KFF44_09040.
* [Dihydrolipoyllysine-residue succinyltransferase] S-glutaryldihydrolipoyllysine => Glutaryl-CoA. Glutaryl-CoA + Enzyme N6-(dihydrolipoyl)lysine <=> CoA + [Dihydrolipoyllysine-residue succinyltransferase] S-glutaryldihydrolipoyllysine (R02571, EC 2.3.1.61). Catalysed by 2-oxoglutarate dehydrogenase E2 component (dihydrolipoamide succinyltransferase): odhB (KFF44_14680).

The pathway described above: Lysine degradation - Kordiimonas sp. SCSIO 12610
KEGG pathway koz00310
Class: Metabolism > Amino acid metabolism
